A KEGG organism pathway
Organism: Parabacteroides absconsus (Prokaryotes > Bacteria > Bacteroidota > Parabacteroides)
Genes are placed on KEGG's reference pathway by orthology. The organism may not use every step.
Only part of this genome's gene assignments is listed here.

## Reaction sequence 1
1) Dimethylallyl diphosphate + Isopentenyl diphosphate => Geranyl diphosphate. Dimethylallyl diphosphate + Isopentenyl diphosphate <=> Diphosphate + Geranyl diphosphate (R01658, EC 2.5.1.1). Catalysed by geranylgeranyl diphosphate synthase, type II: NEE14_008935.
2) Geranyl diphosphate + Isopentenyl diphosphate => trans,trans-Farnesyl diphosphate. Geranyl diphosphate + Isopentenyl diphosphate <=> Diphosphate + trans,trans-Farnesyl diphosphate (R02003, EC 2.5.1.10). Catalysed by geranylgeranyl diphosphate synthase, type II: NEE14_008935.
3) trans,trans-Farnesyl diphosphate + Isopentenyl diphosphate => Geranylgeranyl diphosphate. trans,trans-Farnesyl diphosphate + Isopentenyl diphosphate <=> Diphosphate + Geranylgeranyl diphosphate (R02061, EC 2.5.1.29). Catalysed by geranylgeranyl diphosphate synthase, type II: NEE14_008935.

## Further reactions
* D-Glyceraldehyde 3-phosphate + Pyruvate <=> 1-Deoxy-D-xylulose 5-phosphate. Pyruvate + D-Glyceraldehyde 3-phosphate <=> 1-Deoxy-D-xylulose 5-phosphate + CO2 (R05636, EC 2.2.1.7). Catalysed by 1-deoxy-D-xylulose-5-phosphate synthase: dxs (NEE14_010460).
* 4-(Cytidine 5'-diphospho)-2-C-methyl-D-erythritol => 2-Phospho-4-(cytidine 5'-diphospho)-2-C-methyl-D-erythritol. 4-(Cytidine 5'-diphospho)-2-C-methyl-D-erythritol + ATP <=> 2-Phospho-4-(cytidine 5'-diphospho)-2-C-methyl-D-erythritol + ADP (R05634, EC 2.7.1.148). Catalysed by 4-diphosphocytidyl-2-C-methyl-D-erythritol kinase: ispE (NEE14_003615).
* 2-Phospho-4-(cytidine 5'-diphospho)-2-C-methyl-D-erythritol => 2-C-Methyl-D-erythritol 2,4-cyclodiphosphate. 2-Phospho-4-(cytidine 5'-diphospho)-2-C-methyl-D-erythritol <=> 2-C-Methyl-D-erythritol 2,4-cyclodiphosphate + CMP (R05637, EC 4.6.1.12). Catalysed by 2-C-methyl-D-erythritol 2,4-cyclodiphosphate synthase: ispF (NEE14_010380).

This pathway is Terpenoid backbone biosynthesis - Parabacteroides absconsus.
KEGG pathway pabc00900
Class: Metabolism > Metabolism of terpenoids and polyketides

Terpenoids, also known as isoprenoids, are a large class of natural products consisting of isoprene (C5) units. There are two biosynthetic pathways, the mevalonate pathway and the non-mevalonate pathway or the MEP/DOXP pathway, for the terpenoid building blocks: isopentenyl diphosphate (IPP) and dimethylallyl diphosphate (DMAPP). The action of prenyltransferases then generates higher-order building blocks: geranyl diphosphate (GPP), farsenyl diphosphate (FPP), and geranylgeranyl diphosphate (GGPP), which are the precursors of monoterpenoids (C10), sesquiterpenoids (C15), and diterpenoids (C20), respectively. Condensation of these building blocks gives rise to the precursors of sterols (C30) and carotenoids (C40). The MEP/DOXP pathway is absent in higher animals and fungi, but in green plants the MEP/DOXP and mevalonate pathways co-exist in separate cellular compartments. The MEP/DOXP pathway, operating in the plastids, is responsible for the formation of essential oil monoterpenes and linalyl acetate, some sesquiterpenes, diterpenes, and carotenoids and phytol. The mevalonate pathway, operating in the cytosol, gives rise to triterpenes, sterols, and most sesquiterpenes.
